S-adenosyl-L-methionine biosynthesis in Mycolicibacterium sediminis

Class: Amino-acid biosynthesis. Proteins placed by automatic annotation (unreviewed entries).

Sub-pathway: S-adenosyl-L-methionine from L-methionine
Step 1 of 1: methionine adenosyltransferase (EC 2.5.1.6). Genes: metK (MSEDJ_37580, A0A7I7QTR2)
  L-methionine + ATP + H2O = S-adenosyl-L-methionine + phosphate + diphosphate [RHEA:21080]
